Vesicle trafficking > post-Golgi trafficking > clathrin coated vesicle (CCV) machinery > TPLATE cargo co-adaptor complex > component TML
Aegilops tauschii, MapMan bin assignment (PLAZA 5.0)

Identifier: 22.3.1.7.2
Parent bin: Vesicle trafficking > post-Golgi trafficking > clathrin coated vesicle (CCV) machinery > TPLATE cargo co-adaptor complex

Genes assigned to this bin (1):
- AET2Gv20028800
